Peptidoglycan recycling in Bradyrhizobium neotropicale

Class: Cell wall biogenesis. Proteins placed by automatic annotation (unreviewed entries).

Member: anhydro-N-acetylmuramic acid kinase (EC 2.7.1.170). Genes: anmK (AXW67_01710, A0A176ZGA0)
  1,6-anhydro-N-acetyl-beta-muramate + ATP + H2O = N-acetyl-D-muramate 6-phosphate + ADP + H(+) [RHEA:24952]
